AMP biosynthesis via salvage pathway in Deinococcus radiophilus

Class: Purine metabolism. Proteins placed by automatic annotation (unreviewed entries).

Sub-pathway: AMP from ADP
Step 1 of 1: adenylate kinase (EC 2.7.4.3). Genes: adk (EJ104_12165, A0A431VPV8)
  AMP + ATP = 2 ADP [RHEA:12973]
